Organism: Desulfarculus baarsii DSM 2075. Proteins placed by automatic annotation (unreviewed entries).

Sub-pathway: glycine from L-serine
Step 1 of 1: glycine hydroxymethyltransferase (EC 2.1.2.1). Genes: glyA (Deba_3071, E1QLI9)
  (6R)-5,10-methylene-5,6,7,8-tetrahydrofolate + glycine + H2O = (6S)-5,6,7,8-tetrahydrofolate + L-serine [RHEA:15481]

Pathway: glycine biosynthesis (amino-acid biosynthesis) in Desulfarculus baarsii DSM 2075.
